MapMan bin: Vesicle trafficking > post-Golgi trafficking > clathrin coated vesicle (CCV) machinery > clathrin triskelion structure
Species: Saccharum spontaneum
Database: MapMan bin assignment (PLAZA 5.0)
Identifier: 22.3.1.1
Parent bin: Vesicle trafficking > post-Golgi trafficking > clathrin coated vesicle (CCV) machinery
Child terms with annotated genes: Vesicle trafficking > post-Golgi trafficking > clathrin coated vesicle (CCV) machinery > clathrin triskelion structure > heavy chain (6); Vesicle trafficking > post-Golgi trafficking > clathrin coated vesicle (CCV) machinery > clathrin triskelion structure > light chain (9)

Vesicle trafficking > post-Golgi trafficking > clathrin coated vesicle (CCV) machinery > clathrin triskelion structure > heavy chain (6):
- Sspon.07G0027940-1B
- Sspon.05G0039590-1D
- Sspon.05G0029660-1B
- Sspon.07G0027940-1P
- Sspon.05G0029670-1B
- Sspon.05G0036590-1C

Vesicle trafficking > post-Golgi trafficking > clathrin coated vesicle (CCV) machinery > clathrin triskelion structure > light chain (9):
- Sspon.02G0019160-1A
- Sspon.08G0000140-2P
- Sspon.02G0019160-2C
- Sspon.05G0000700-1A
- Sspon.02G0019160-3D
- Sspon.08G0000140-1A
- Sspon.08G0000140-2C
- Sspon.08G0000140-1P
- Sspon.05G0000700-2T
